Pathway: Streptomycin biosynthesis - Candidatus Lokiarchaeum ossiferum
KEGG pathway lob00521
Organism: Candidatus Lokiarchaeum ossiferum (Prokaryotes > Archaea > Promethearchaeota > Lokiarchaeum)
Projected from a reference pathway through KEGG orthologs, so not all of it need apply to this organism.
Class: Metabolism > Biosynthesis of other secondary metabolites

dTDP-L-Rha biosynthesis, Glc-1P => dTDP-L-Rha (module M00793, complete in this genome)
1) D-Glucose 1-phosphate => dTDP-glucose. dTTP + D-Glucose 1-phosphate <=> Diphosphate + dTDP-glucose (R02328, EC 2.7.7.24). Catalysed by glucose-1-phosphate thymidylyltransferase: NEF87_003478, NEF87_004599, NEF87_004322; UDP-N-acetylglucosamine diphosphorylase / glucose-1-phosphate thymidylyltransferase / UDP-N-acetylgalactosamine diphosphorylase / glucosamine-1-phosphate N-acetyltransferase / galactosamine-1-phosphate N-acetyltransferase: NEF87_001245, NEF87_000117.
2) dTDP-glucose => dTDP-4-oxo-6-deoxy-D-glucose. dTDP-glucose <=> dTDP-4-oxo-6-deoxy-D-glucose + H2O (R06513, EC 4.2.1.46). Catalysed by dTDP-glucose 4,6-dehydratase: NEF87_004309, NEF87_004323.
3) dTDP-4-oxo-6-deoxy-D-glucose <=> dTDP-4-dehydro-beta-L-rhamnose (R06514, EC 5.1.3.13). Catalysed by dTDP-4-dehydrorhamnose 3,5-epimerase: NEF87_004318, NEF87_004329.
4) dTDP-4-dehydro-beta-L-rhamnose => dTDP-L-rhamnose. dTDP-L-rhamnose + NADP+ <=> dTDP-4-dehydro-beta-L-rhamnose + NADPH + H+ (R02777, EC 1.1.1.133). Catalysed by dTDP-4-dehydrorhamnose reductase: NEF87_004528, NEF87_004321, NEF87_004328.

Further reactions
  D-Glucose 1-phosphate <=> D-Glucose 6-phosphate (R08639, EC 5.4.2.2). Catalysed by phosphomannomutase / phosphoglucomutase: NEF87_004644, NEF87_004030.
  D-Glucose 6-phosphate <=> 1D-myo-Inositol 3-phosphate (R07324, EC 5.5.1.4). Catalysed by myo-inositol-1-phosphate synthase: NEF87_002820, NEF87_000715.
  1D-myo-Inositol 3-phosphate => myo-Inositol. 1D-myo-Inositol 3-phosphate + H2O <=> myo-Inositol + Orthophosphate (R01187, EC 3.1.3.25). Catalysed by myo-inositol-1(or 4)-monophosphatase: NEF87_005017.
  myo-Inositol => 2,4,6/3,5-Pentahydroxycyclohexanone. myo-Inositol + NAD+ <=> 2,4,6/3,5-Pentahydroxycyclohexanone + NADH + H+ (R01183, EC 1.1.1.18). Catalysed by myo-inositol 2-dehydrogenase / D-chiro-inositol 1-dehydrogenase: NEF87_005048.

Modules complete in this genome
  dTDP-L-Rha biosynthesis, Glc-1P => dTDP-L-Rha (M00793)
